MapMan bin: Photosynthesis > calvin cycle > ribulose-1,5-bisphosphat carboxylase/oxygenase (RuBisCo) activity > RuBisCo regulation > rbcL-mRNA stability factor (MRL1)
Species: Lonicera japonica
Database: MapMan bin assignment (PLAZA 5.0)
Identifier: 1.2.1.3.5
Parent bin: Photosynthesis > calvin cycle > ribulose-1,5-bisphosphat carboxylase/oxygenase (RuBisCo) activity > RuBisCo regulation

Genes assigned to this bin (1):
- Lj5C186G10
